Sphingolipid signaling pathway - Artibeus jamaicensis (Jamaican fruit-eating bat)
KEGG pathway ajm04071
Organism: Artibeus jamaicensis (Jamaican fruit-eating bat) (Eukaryotes > Animals > Mammals > Chiroptera)
Derived from the reference map by orthology, which does not show that the pathway is active here.
Class: Environmental Information Processing > Signal transduction

Sphingomyelin (SM) and its metabolic products are now known to have second messenger functions in a variety of cellular signaling pathways. Particularly, the sphingolipid metabolites, ceramide (Cer) and sphingosine-1-phosphate (S1P), have emerged as a new class of potent bioactive molecules. Ceramide can be generated de novo or by hydrolysis of membrane sphingomyelin by sphingomyelinase (SMase). Ceramide is subsequently metabolized by ceramidase to generate sphingosine (Sph) which in turn produces S1P through phosphorylation by sphingosine kinases 1 and 2 (SphK1, 2). Both ceramide and S1P regulate cellular responses to stress, with generally opposing effects. S1P functions as a growth and survival factor, acting as a ligand for a family of G protein-coupled receptors, whereas ceramide activates intrinsic and extrinsic apoptotic pathways through receptor-independent mechanisms.

## Interactions and regulation (reference wiring, genes placed by orthology)
* TNF activates TNFRSF1A.
* TNFRSF1A activates NSMAF and TRADD.
* TRADD activates TRAF2.
* TRAF2 indirectly activates SPHK2/SPHK1.
* NSMAF activates SMPD2.
* Peroxynitrite indirectly activates SMPD1.
* Adenosine activates ADORA1 group (ADORA1, ADORA3, BDKRB2, OPRD1).
* ADORA1 group activates GNAI2/GNAI1/GNAI3.
* GNAI2/GNAI1/GNAI3 activates PLCB3 group (PLCB3, PLCB4, PLCB1, PLCB2).
* PLCB3 group indirectly activates PRKCE.
* PRKCE activates SPHK2/SPHK1.
* FCER1A/MS4A2/FCER1G binds FYN.
* FYN activates GAB2.
* GAB2 activates PIK3CA group (PIK3CA, PIK3CB, PIK3CD, PIK3R2, PIK3R3, PIK3R1).
* PIK3CA group activates Phosphatidylinositol-3,4,5-trisphosphate.
* Phosphatidylinositol-3,4,5-trisphosphate activates PLD2/PLD1/119039312 [PLD1_2].
* PLD2/PLD1/119039312 [PLD1_2] activates SPHK2/SPHK1.
* N-Acylsphingosine activates CTSD/119059015 [CTSD], MAP3K5, PRKCZ and PPP2CB group (PPP2CB, PPP2CA, PPP2R1A, PPP2R1B, PPP2R2C, PPP2R2D, PPP2R2B, PPP2R2A, PPP2R3C, PPP2R3B, PPP2R3A, PPP2R5E, PPP2R5C, PPP2R5A, PPP2R5B, PPP2R5D, 119049355 [PPP2R1], 119061462 [PPP2R1], 119044233 [PPP2R2], 119053871 [PPP2R2]).
* MAP3K5 activates MAPK9/MAPK8/MAPK10 and MAPK14 group (MAPK14, MAPK13, MAPK12, MAPK11).
* MAPK14 group indirectly activates BAX.
* MAPK14 group inhibits AKT2/AKT3/AKT1.
* AKT2/AKT3/AKT1 activates BCL2.
* BCL2 binds TP53/119059042 [TP53].
* MAPK9/MAPK8/MAPK10 indirectly activates BAX.
* CTSD/119059015 [CTSD] indirectly activates BID.
* BID activates BAX.
* PRKCZ inhibits AKT2/AKT3/AKT1.
* PPP2CB group inhibits AKT2/AKT3/AKT1 and BCL2 by dephosphorylation.
* 119047624 [KNG]/128626265 [KNG] activates ADORA1 group.
* MAPK3/MAPK1 activates SPHK2/SPHK1.
* Sphingosine 1-phosphate activates S1PR1, S1PR2, S1PR3, S1PR4 and S1PR5.
* S1PR2 activates GNAI2/GNAI1/GNAI3, GNAQ and GNA12/GNA13/119037188 [GNA12].
* GNAI2/GNAI1/GNAI3 activates HRAS/KRAS/NRAS and PIK3CA group.
* HRAS/KRAS/NRAS activates RAF1.
* RAF1 activates MAP2K1/MAP2K2 by phosphorylation.
* MAP2K1/MAP2K2 activates MAPK3/MAPK1 by phosphorylation.
* PIK3CA group activates RAC1 group (RAC1, RAC2, RAC3, 119051762 [RAC1]).
* Phosphatidylinositol-3,4,5-trisphosphate activates PDPK1.
* PDPK1 activates AKT2/AKT3/AKT1.
* AKT2/AKT3/AKT1 activates NOS3 by phosphorylation.
* NOS3 activates Nitric oxide.
* PLCB3 group activates D-myo-Inositol 1,4,5-trisphosphate and Diacylglycerol.
* Diacylglycerol activates PRKCA/PRKCB/PRKCG.
* GNAQ activates PLCB3 group.
* GNA12/GNA13/119037188 [GNA12] activates RHOA/119047326 [RHOA]/119059816 [RHOA].
* RHOA/119047326 [RHOA]/119059816 [RHOA] activates ROCK1/ROCK2.
* ROCK1/ROCK2 activates PTEN and NFKB1/RELA.
* S1PR1 activates GNAI2/GNAI1/GNAI3.
* S1PR5 activates GNAI2/GNAI1/GNAI3 and GNA12/GNA13/119037188 [GNA12].
* S1PR3 activates GNAI2/GNAI1/GNAI3, GNAQ and GNA12/GNA13/119037188 [GNA12].
* S1PR4 activates GNAI2/GNAI1/GNAI3 and GNA12/GNA13/119037188 [GNA12].

## Genes
* SPTLC3 (119037206): serine palmitoyltransferase [K00654; EC 2.3.1.50]
* SPTLC1 (119040718): serine palmitoyltransferase [K00654; EC 2.3.1.50]
* SPTLC2 (119049300): serine palmitoyltransferase [K00654; EC 2.3.1.50]
* PIK3CA (119043036): phosphatidylinositol 4,5-bisphosphate 3-kinase catalytic subunit alpha isoform [K00922; EC 2.7.1.153]
* PIK3CB (119044861): phosphatidylinositol 4,5-bisphosphate 3-kinase catalytic subunit beta isoform isoform X1 [K00922; EC 2.7.1.153]
* PIK3CD (119064089): phosphatidylinositol 4,5-bisphosphate 3-kinase catalytic subunit delta isoform isoform X1 [K00922; EC 2.7.1.153]
* PTEN (119057730): phosphatidylinositol 3,4,5-trisphosphate 3-phosphatase and dual-specificity protein phosphatase PTEN [K01110; EC 3.1.3.16, 3.1.3.48, 3.1.3.67]
* 119039312: phospholipase D alpha 1 [K01115; EC 3.1.4.4]
* PLD2 (119043204): phospholipase D2 [K01115; EC 3.1.4.4]
* PLD1 (119043442): phospholipase D1 isoform X1 [K01115; EC 3.1.4.4]
* CTSD (119057540): cathepsin D [K01379; EC 3.4.23.5]
* 119059015: lysosomal aspartic protease-like [K01379; EC 3.4.23.5]
* ACER2 (119039577): alkaline ceramidase [K01441; EC 3.5.1.23]
* ACER1 (119063716): alkaline ceramidase [K01441; EC 3.5.1.23]
* SGPL1 (119038201): sphinganine-1-phosphate aldolase [K01634; EC 4.1.2.27]
* 119049495: sphingosine-1-phosphate lyase [K01634; EC 4.1.2.27]
* BAX (119037607): apoptosis regulator BAX isoform X1 [K02159]
* BCL2 (119057575): apoptosis regulator Bcl-2 isoform X1 [K02161]
* NFKB1 (119057921): nuclear factor NF-kappa-B p105 subunit isoform X1 [K02580]
* PIK3R2 (119046830): phosphatidylinositol 3-kinase regulatory subunit beta [K02649]
* PIK3R3 (119052227): phosphatidylinositol 3-kinase regulatory subunit gamma isoform X1 [K02649]
* PIK3R1 (119053288): phosphatidylinositol 3-kinase regulatory subunit alpha isoform X1 [K02649]
* PRKCA (119036326): protein kinase C alpha type [K02677; EC 2.7.11.13]
* HRAS (119062206): GTPase HRas isoform X1 [K02833]
* TNF (119053704): tumor necrosis factor isoform X1 [K03156]
* TNFRSF1A (119060225): tumor necrosis factor receptor superfamily member 1A isoform X1 [K03158]
* TRADD (119061887): tumor necrosis factor receptor type 1-associated DEATH domain protein isoform X2 [K03171]
* TRAF2 (119036073): TNF receptor-associated factor 2 isoform X1 [K03173; EC 2.3.2.27]
* PPP2R1A (119038446): serine/threonine-protein phosphatase 2A 65 kDa regulatory subunit A alpha isoform isoform X1 [K03456]
* PPP2R1B (119042443): serine/threonine-protein phosphatase 2A 65 kDa regulatory subunit A beta isoform isoform X1 [K03456]
* 119049355: serine/threonine-protein phosphatase 2A 65 kDa regulatory subunit A beta isoform [K03456]
* 119061462: protein phosphatase PP2A regulatory subunit A-like [K03456]
* 119047624: kininogen [K03898]
* 128626265: kininogen [K03898]
* BDKRB2 (119037962): B2 bradykinin receptor [K03916]
* OPRD1 (119052495): delta-type opioid receptor [K04213]
* ADORA1 (119060807): LOW QUALITY PROTEIN: adenosine receptor A1 [K04265]
* ADORA3 (119054592): adenosine receptor A3 [K04268]
* S1PR1 (119054984): sphingosine 1-phosphate receptor 1 [K04288]
* S1PR3 (119040936): sphingosine 1-phosphate receptor 3 [K04290]
* S1PR2 (119037084): sphingosine 1-phosphate receptor 2 [K04292]
* S1PR4 (119063735): sphingosine 1-phosphate receptor 4 [K04293]
* S1PR5 (119055664): sphingosine 1-phosphate receptor 5 [K04295]
* 119037188: guanine nucleotide-binding protein subunit alpha-12-like [K04346]
* GNA12 (119043796): guanine nucleotide-binding protein subunit alpha-12 isoform X1 [K04346]
* PPP2R2C (119035534): protein phosphatase 2, regulatory subunit B, gamma [K04354]
* 119044233: LOW QUALITY PROTEIN: serine/threonine-protein phosphatase 2A 55 kDa regulatory subunit B alpha isoform-like [K04354]
* 119053871: serine/threonine protein phosphatase 2A 55 kDa regulatory subunit B beta isoform [K04354]
* PPP2R2D (119059476): serine/threonine-protein phosphatase 2A 55 kDa regulatory subunit B delta isoform isoform X2 [K04354]
* PPP2R2B (119061390): serine/threonine-protein phosphatase 2A 55 kDa regulatory subunit B beta isoform isoform X1 [K04354]
* PPP2R2A (119065166): serine/threonine-protein phosphatase 2A 55 kDa regulatory subunit B alpha isoform isoform X1 [K04354]
* RAF1 (119044815): RAF proto-oncogene serine/threonine-protein kinase [K04366; EC 2.7.11.1]
* MAP2K1 (119057101): dual specificity mitogen-activated protein kinase kinase 1 [K04368; EC 2.7.12.2]
* MAP2K2 (119063754): dual specificity mitogen-activated protein kinase kinase 2 [K04369; EC 2.7.12.2]
* MAPK3 (119040930): mitogen-activated protein kinase 3 [K04371; EC 2.7.11.24]
* MAPK1 (119059157): mitogen-activated protein kinase 1 [K04371; EC 2.7.11.24]
* PPP2CB (119036814): serine/threonine-protein phosphatase 2A catalytic subunit beta isoform [K04382; EC 3.1.3.16]
* PPP2CA (119053358): serine/threonine-protein phosphatase 2A catalytic subunit alpha isoform [K04382; EC 3.1.3.16]
* RAC1 (119041500): ras-related C3 botulinum toxin substrate 1 [K04392]
* 119051762: rho-related BTB domain-containing protein 1-like [K04392]
* MAP3K5 (119052787): mitogen-activated protein kinase kinase kinase 5 isoform X1 [K04426; EC 2.7.11.25]
* MAPK9 (119042614): mitogen-activated protein kinase 9 isoform X1 [K04440; EC 2.7.11.24]
* MAPK8 (119046845): mitogen-activated protein kinase 8 isoform X1 [K04440; EC 2.7.11.24]
* MAPK10 (119062834): mitogen-activated protein kinase 10 isoform X2 [K04440; EC 2.7.11.24]
* MAPK14 (119050071): mitogen-activated protein kinase 14 isoform X1 [K04441; EC 2.7.11.24]
* MAPK13 (119050081): mitogen-activated protein kinase 13 isoform X2 [K04441; EC 2.7.11.24]
* MAPK12 (119060490): mitogen-activated protein kinase 12 [K04441; EC 2.7.11.24]
* MAPK11 (119060539): mitogen-activated protein kinase 11 isoform X1 [K04441; EC 2.7.11.24]
* TP53 (119053542): cellular tumor antigen p53 [K04451]
* 119059042: cellular tumor antigen p53-like [K04451]
* AKT2 (119040479): RAC-beta serine/threonine-protein kinase [K04456; EC 2.7.11.1]
* AKT3 (119053408): RAC-gamma serine/threonine-protein kinase [K04456; EC 2.7.11.1]
* AKT1 (119063115): RAC-alpha serine/threonine-protein kinase [K04456; EC 2.7.11.1]
* RHOA (119036699): transforming protein RhoA [K04513]
* 119047326: LOW QUALITY PROTEIN: transforming protein RhoA-like [K04513]
* 119059816: transforming protein RhoA-like [K04513]
* ROCK1 (119058893): rho-associated protein kinase 1 isoform X1 [K04514; EC 2.7.11.39]
* GNAI2 (119036589): guanine nucleotide-binding protein G(i) subunit alpha-2 [K04630]
* GNAI1 (119040343): guanine nucleotide-binding protein G(i) subunit alpha-1 [K04630]
* GNAI3 (119054511): guanine nucleotide-binding protein G(i) subunit alpha-3 isoform X1 [K04630]
* GNAQ (119052107): guanine nucleotide-binding protein G(q) subunit alpha [K04634]
* GNA13 (119036264): guanine nucleotide-binding protein subunit alpha-13 [K04639]
* CERS1 (119046855): sphingoid base N-stearoyltransferase [K04710; EC 2.3.1.299]
* DEGS2 (119037996): sphingolipid 4-desaturase/C4-monooxygenase [K04712; EC 1.14.19.17, 1.14.18.5]
* DEGS1 (119044429): sphingolipid 4-desaturase/C4-monooxygenase [K04712; EC 1.14.19.17, 1.14.18.5]
* SGMS2 (119035368): sphingomyelin synthase / ceramide phosphoethanolamine synthase / phosphatidylethanolamine phospholipase C [K04714; EC 2.7.8.27, 2.7.8.48, 3.1.4.62]
* SGMS1 (119059997): sphingomyelin synthase / ceramide phosphoethanolamine synthase / phosphatidylethanolamine phospholipase C [K04714; EC 2.7.8.27, 2.7.8.48, 3.1.4.62]
* SGPP1 (119034866): sphingosine-1-phosphate phosphatase 1 [K04716; EC 3.1.3.114]
* SGPP2 (119050966): sphingosine-1-phosphate phosphotase 2 [K04717; EC 3.1.3.114]
* SPHK2 (119044423): sphingosine kinase 2 [K04718; EC 2.7.1.91]
* SPHK1 (119058541): sphingosine kinase 1 isoform X2 [K04718; EC 2.7.1.91]
* BID (119044372): BH3-interacting domain death agonist [K04726]
* RELA (119050282): transcription factor p65 [K04735]
* ABCC1 (119037061): multidrug resistance-associated protein 1 isoform X1 [K05665; EC 7.6.2.3]
* FYN (119044480): tyrosine-protein kinase Fyn isoform X1 [K05703; EC 2.7.10.2]
* PLCB3 (119045446): 1-phosphatidylinositol 4,5-bisphosphate phosphodiesterase beta-3 isoform X1 [K05858; EC 3.1.4.11]
* PLCB4 (119057279): 1-phosphatidylinositol 4,5-bisphosphate phosphodiesterase beta-4 isoform X1 [K05858; EC 3.1.4.11]
* PLCB1 (119057282): 1-phosphatidylinositol 4,5-bisphosphate phosphodiesterase beta-1 isoform X1 [K05858; EC 3.1.4.11]
* PLCB2 (119061296): 1-phosphatidylinositol 4,5-bisphosphate phosphodiesterase beta-2 [K05858; EC 3.1.4.11]
* PDPK1 (119041006): 3-phosphoinositide-dependent protein kinase 1 [K06276; EC 2.7.11.1]
* KRAS (119048987): GTPase KRas isoform X1 [K07827]
* NRAS (119041711): GTPase NRas [K07828]
* RAC2 (119060271): ras-related C3 botulinum toxin substrate 2 [K07860]
* RAC3 (119058595): ras-related C3 botulinum toxin substrate 3 isoform X1 [K07861]
* FCER1G (119052576): high affinity immunoglobulin epsilon receptor subunit gamma [K07983]
* FCER1A (119036680): high affinity immunoglobulin epsilon receptor subunit alpha [K08089]
* MS4A2 (119043715): high affinity immunoglobulin epsilon receptor subunit beta [K08090]
* GAB2 (119044286): GRB2-associated-binding protein 2 [K08091]
* PPP2R3C (119042351): serine/threonine-protein phosphatase 2A regulatory subunit B'' subunit gamma [K11583]
* PPP2R3B (119045776): serine/threonine-protein phosphatase 2A regulatory subunit B'' subunit beta isoform X1 [K11583]
* PPP2R3A (119048262): serine/threonine-protein phosphatase 2A regulatory subunit B'' subunit alpha isoform X1 [K11583]
* PPP2R5E (119034870): serine/threonine-protein phosphatase 2A 56 kDa regulatory subunit epsilon isoform [K11584]
* PPP2R5C (119037977): serine/threonine-protein phosphatase 2A 56 kDa regulatory subunit gamma isoform isoform X2 [K11584]
* PPP2R5A (119043077): serine/threonine-protein phosphatase 2A 56 kDa regulatory subunit alpha isoform [K11584]
* PPP2R5B (119050247): serine/threonine-protein phosphatase 2A 56 kDa regulatory subunit beta isoform [K11584]
* PPP2R5D (119056156): serine/threonine-protein phosphatase 2A 56 kDa regulatory subunit delta isoform [K11584]
* ASAH1 (119036836): acid ceramidase [K12348; EC 3.5.1.23]
* ASAH2 (119059999): neutral ceramidase [K12349; EC 3.5.1.23]
* SMPD1 (119041337): sphingomyelin phosphodiesterase [K12350; EC 3.1.4.12]
* SMPD2 (119059425): sphingomyelin phosphodiesterase 2 [K12351; EC 3.1.4.12]
* NOS3 (119039263): nitric oxide synthase, endothelial [K13242; EC 1.14.13.39]
* ROCK2 (119053927): rho-associated protein kinase 2 isoform X1 [K17388; EC 2.7.11.39]
* PRKCE (119060907): protein kinase C epsilon type isoform X1 [K18050; EC 2.7.11.13]
* PRKCZ (119050546): protein kinase C zeta type isoform X2 [K18952; EC 2.7.11.13]
* NSMAF (119065489): factor associated with neutral sphingomyelinase activation [K18953]
* PRKCB (119043241): protein kinase C beta type isoform X1 [K19662; EC 2.7.11.13]
* PRKCG (119036009): protein kinase C gamma type [K19663; EC 2.7.11.13]
* CERS5 (119042790): sphingoid base N-palmitoyltransferase [K23727; EC 2.3.1.291]
* CERS6 (119045847): sphingoid base N-palmitoyltransferase [K23727; EC 2.3.1.291]
* CERS2 (119034748): very-long-chain ceramide synthase [K24621; EC 2.3.1.297]
* CERS4 (119059329): very-long-chain ceramide synthase [K24621; EC 2.3.1.297]
* CERS3 (119049767): very-long-chain ceramide synthase / ultra-long-chain ceramide synthase [K24622; EC 2.3.1.297, 2.3.1.298]
* SPTSSA (119042354): serine palmitoyltransferase small subunit [K26384]
* SPTSSB (119046048): serine palmitoyltransferase small subunit [K26384]
